DTTP biosynthesis in Magnetospirillum fulvum

Class: Pyrimidine metabolism. Proteins placed by automatic annotation (unreviewed entries).

Member: thymidylate synthase (EC 2.1.1.45). Genes: thyA (SAMN04244559_01405, A0A1H6HCR5)
  dUMP + (6R)-5,10-methylene-5,6,7,8-tetrahydrofolate = 7,8-dihydrofolate + dTMP [RHEA:12104]
